L-proline biosynthesis in Streptomyces armeniacus

Class: Amino-acid biosynthesis. Proteins placed by automatic annotation (unreviewed entries).

Sub-pathway: L-glutamate 5-semialdehyde from L-glutamate
Step 1 of 2: glutamate 5-kinase (EC 2.7.2.11). Genes: proB (DVA86_14685, A0A345XPZ9)
  L-glutamate + ATP = L-glutamyl 5-phosphate + ADP [RHEA:14877]
Step 2 of 2: glutamate-5-semialdehyde dehydrogenase (EC 1.2.1.41). Genes: proA (DVA86_08545, A0A345XM22), proA (DVA86_14675, A0A345Y0C0)
  L-glutamate 5-semialdehyde + phosphate + NADP(+) = L-glutamyl 5-phosphate + NADPH + H(+) [RHEA:19541]

Sub-pathway: L-proline from L-glutamate 5-semialdehyde
Step 1 of 1: pyrroline-5-carboxylate reductase (EC 1.5.1.2). Genes: proC (DVA86_08555, A0A345XM24)
  L-proline + NAD(+) = (S)-1-pyrroline-5-carboxylate + NADH + 2 H(+) [RHEA:14105]
  L-proline + NADP(+) = (S)-1-pyrroline-5-carboxylate + NADPH + 2 H(+) [RHEA:14109]
Step 1 of 1: pyrroline-5-carboxylate reductase (EC 1.5.1.2). Genes: proC (DVA86_32925, A0A345XYE2)
  L-proline + NADP(+) = (S)-1-pyrroline-5-carboxylate + NADPH + 2 H(+) [RHEA:14109]
  L-proline + NAD(+) = (S)-1-pyrroline-5-carboxylate + NADH + 2 H(+) [RHEA:14105]

Not placed at a step:
Other members. Genes: rocD (DVA86_08650, A0A345XM42), rocD (DVA86_09920, A0A345XMQ1)
